RNA processing > RNA 3'-end processing > mRNA polyadenylation > Cleavage Factor I (CF-Im) complex
Trifolium pratense, MapMan bin assignment (PLAZA 5.0)

Identifier: 16.3.1.4
Parent bin: RNA processing > RNA 3'-end processing > mRNA polyadenylation
Child terms with annotated genes: RNA processing > RNA 3'-end processing > mRNA polyadenylation > Cleavage Factor I (CF-Im) complex > component CPFS5/CFIm25 (2); RNA processing > RNA 3'-end processing > mRNA polyadenylation > Cleavage Factor I (CF-Im) complex > component CPFS6/CFIm68 (1)

RNA processing > RNA 3'-end processing > mRNA polyadenylation > Cleavage Factor I (CF-Im) complex > component CPFS5/CFIm25 (2):
TPR.G14346, TPR.G7710

RNA processing > RNA 3'-end processing > mRNA polyadenylation > Cleavage Factor I (CF-Im) complex > component CPFS6/CFIm68 (1):
TPR.G24142
